MapMan bin: Vesicle trafficking > post-Golgi trafficking > clathrin coated vesicle (CCV) machinery > TPLATE cargo co-adaptor complex > component TML
Species: Avicennia marina
Database: MapMan bin assignment (PLAZA 5.0)
Identifier: 22.3.1.7.2
Parent bin: Vesicle trafficking > post-Golgi trafficking > clathrin coated vesicle (CCV) machinery > TPLATE cargo co-adaptor complex

Genes assigned to this bin (1):
- MSTRG.6212
